alpha-Linolenic acid metabolism in Desulfatibacillum alkenivorans (strain AK-01)
Subsystem of Path2Models BMID000000140925, a genome-scale metabolic model of Desulfatibacillum alkenivorans (strain AK-01). It holds 10 reactions and 48 genes.
The model assigns no subsystems; reactions are grouped by the KEGG pathway of their KEGG reaction, so a group may be only a fragment of its pathway. Arrows are two-way because the pipeline did not curate directions.

1. R07899, EC 2.3.1.16
   CoA + OPC4-3-ketoacyl-CoA <-> acetyl-CoA(4-) + jasmonoyl-CoA  (intracellular)
   Genes: Dalk_0057 or Dalk_3660 or Dalk_4459 or Dalk_4853

2. R07895, EC 2.3.1.16
   CoA + OPC6-3-ketoacyl-CoA <-> acetyl-CoA(4-) + OPC4-CoA  (intracellular)
   Genes: Dalk_0057 or Dalk_3660 or Dalk_4459 or Dalk_4853

3. R07891, EC 2.3.1.16
   CoA + OPC8-3-ketoacyl-CoA <-> acetyl-CoA(4-) + OPC6-CoA  (intracellular)
   Genes: Dalk_0057 or Dalk_3660 or Dalk_4459 or Dalk_4853

4. R07859, EC 3.1.1.4
   alpha-linolenate + 1-acylglycerophosphocholine <-> a 1,2-diacyl-sn-glycero-3-phosphocholine + H2O  (intracellular)
   Genes: MetaCyc_GHP2_858_MONOMER

5. R07897, EC 4.2.1.17, 4.2.1.74
   H2O + OPC4-trans-2-enoyl-CoA <-> OPC4-3-hydroxyacyl-CoA  (intracellular)
   Genes: MetaCyc_GHP2_59_MONOMER or MetaCyc_GHP2_124_MONOMER or MetaCyc_GHP2_150_MONOMER or MetaCyc_GHP2_777_MONOMER or MetaCyc_GHP2_784_MONOMER or MetaCyc_GHP2_815_MONOMER or MetaCyc_GHP2_878_MONOMER or MetaCyc_GHP2_962_MONOMER or MetaCyc_GHP2_1038_MONOMER or MetaCyc_GHP2_1302_MONOMER or MetaCyc_GHP2_1304_MONOMER or MetaCyc_GHP2_1731_MONOMER or MetaCyc_GHP2_1752_MONOMER or MetaCyc_GHP2_1755_MONOMER or MetaCyc_GHP2_2073_MONOMER or MetaCyc_GHP2_2087_MONOMER or MetaCyc_GHP2_2090_MONOMER or MetaCyc_GHP2_2095_MONOMER or MetaCyc_GHP2_2177_MONOMER or MetaCyc_GHP2_2216_MONOMER or MetaCyc_GHP2_2498_MONOMER or MetaCyc_GHP2_2667_MONOMER or MetaCyc_GHP2_2722_MONOMER or MetaCyc_GHP2_3202_MONOMER or MetaCyc_GHP2_3254_MONOMER or MetaCyc_GHP2_3382_MONOMER or MetaCyc_GHP2_3389_MONOMER or MetaCyc_GHP2_3400_MONOMER or MetaCyc_GHP2_3526_MONOMER or MetaCyc_GHP2_3817_MONOMER or MetaCyc_GHP2_3824_MONOMER or MetaCyc_GHP2_3843_MONOMER or MetaCyc_GHP2_4146_MONOMER or MetaCyc_GHP2_4755_MONOMER or MetaCyc_GHP2_5316_MONOMER

6. R07898, EC 1.1.1.211, 1.1.1.35
   H(+) + NADH(2-) + OPC4-3-ketoacyl-CoA <-> OPC4-3-hydroxyacyl-CoA + NAD(+)  (intracellular)
   Genes: MetaCyc_GHP2_54_MONOMER or MetaCyc_GHP2_255_MONOMER or MetaCyc_GHP2_2666_MONOMER or MetaCyc_GHP2_3131_MONOMER or MetaCyc_GHP2_3383_MONOMER or MetaCyc_GHP2_3527_MONOMER or MetaCyc_GHP2_3708_MONOMER or MetaCyc_GHP2_3918_MONOMER

7. R07890, EC 1.1.1.211, 1.1.1.35
   H(+) + NADH(2-) + OPC8-3-ketoacyl-CoA <-> OPC8-3-hydroxyacyl-CoA + NAD(+)  (intracellular)
   Genes: MetaCyc_GHP2_54_MONOMER or MetaCyc_GHP2_255_MONOMER or MetaCyc_GHP2_2666_MONOMER or MetaCyc_GHP2_3131_MONOMER or MetaCyc_GHP2_3383_MONOMER or MetaCyc_GHP2_3527_MONOMER or MetaCyc_GHP2_3708_MONOMER or MetaCyc_GHP2_3918_MONOMER

8. R07889, EC 4.2.1.17, 4.2.1.74
   H2O + OPC8-trans-2-enoyl-CoA <-> OPC8-3-hydroxyacyl-CoA  (intracellular)
   Genes: MetaCyc_GHP2_59_MONOMER or MetaCyc_GHP2_124_MONOMER or MetaCyc_GHP2_150_MONOMER or MetaCyc_GHP2_777_MONOMER or MetaCyc_GHP2_784_MONOMER or MetaCyc_GHP2_815_MONOMER or MetaCyc_GHP2_878_MONOMER or MetaCyc_GHP2_962_MONOMER or MetaCyc_GHP2_1038_MONOMER or MetaCyc_GHP2_1302_MONOMER or MetaCyc_GHP2_1304_MONOMER or MetaCyc_GHP2_1731_MONOMER or MetaCyc_GHP2_1752_MONOMER or MetaCyc_GHP2_1755_MONOMER or MetaCyc_GHP2_2073_MONOMER or MetaCyc_GHP2_2087_MONOMER or MetaCyc_GHP2_2090_MONOMER or MetaCyc_GHP2_2095_MONOMER or MetaCyc_GHP2_2177_MONOMER or MetaCyc_GHP2_2216_MONOMER or MetaCyc_GHP2_2498_MONOMER or MetaCyc_GHP2_2667_MONOMER or MetaCyc_GHP2_2722_MONOMER or MetaCyc_GHP2_3202_MONOMER or MetaCyc_GHP2_3254_MONOMER or MetaCyc_GHP2_3382_MONOMER or MetaCyc_GHP2_3389_MONOMER or MetaCyc_GHP2_3400_MONOMER or MetaCyc_GHP2_3526_MONOMER or MetaCyc_GHP2_3817_MONOMER or MetaCyc_GHP2_3824_MONOMER or MetaCyc_GHP2_3843_MONOMER or MetaCyc_GHP2_4146_MONOMER or MetaCyc_GHP2_4755_MONOMER or MetaCyc_GHP2_5316_MONOMER

9. R07894, EC 1.1.1.211, 1.1.1.35
   H(+) + NADH(2-) + OPC6-3-ketoacyl-CoA <-> OPC6-3-hydroxyacyl-CoA + NAD(+)  (intracellular)
   Genes: MetaCyc_GHP2_54_MONOMER or MetaCyc_GHP2_255_MONOMER or MetaCyc_GHP2_2666_MONOMER or MetaCyc_GHP2_3131_MONOMER or MetaCyc_GHP2_3383_MONOMER or MetaCyc_GHP2_3527_MONOMER or MetaCyc_GHP2_3708_MONOMER or MetaCyc_GHP2_3918_MONOMER

10. R07893, EC 4.2.1.17, 4.2.1.74
   H2O + OPC6-trans-2-enoyl-CoA <-> OPC6-3-hydroxyacyl-CoA  (intracellular)
   Genes: MetaCyc_GHP2_59_MONOMER or MetaCyc_GHP2_124_MONOMER or MetaCyc_GHP2_150_MONOMER or MetaCyc_GHP2_777_MONOMER or MetaCyc_GHP2_784_MONOMER or MetaCyc_GHP2_815_MONOMER or MetaCyc_GHP2_878_MONOMER or MetaCyc_GHP2_962_MONOMER or MetaCyc_GHP2_1038_MONOMER or MetaCyc_GHP2_1302_MONOMER or MetaCyc_GHP2_1304_MONOMER or MetaCyc_GHP2_1731_MONOMER or MetaCyc_GHP2_1752_MONOMER or MetaCyc_GHP2_1755_MONOMER or MetaCyc_GHP2_2073_MONOMER or MetaCyc_GHP2_2087_MONOMER or MetaCyc_GHP2_2090_MONOMER or MetaCyc_GHP2_2095_MONOMER or MetaCyc_GHP2_2177_MONOMER or MetaCyc_GHP2_2216_MONOMER or MetaCyc_GHP2_2498_MONOMER or MetaCyc_GHP2_2667_MONOMER or MetaCyc_GHP2_2722_MONOMER or MetaCyc_GHP2_3202_MONOMER or MetaCyc_GHP2_3254_MONOMER or MetaCyc_GHP2_3382_MONOMER or MetaCyc_GHP2_3389_MONOMER or MetaCyc_GHP2_3400_MONOMER or MetaCyc_GHP2_3526_MONOMER or MetaCyc_GHP2_3817_MONOMER or MetaCyc_GHP2_3824_MONOMER or MetaCyc_GHP2_3843_MONOMER or MetaCyc_GHP2_4146_MONOMER or MetaCyc_GHP2_4755_MONOMER or MetaCyc_GHP2_5316_MONOMER